Terpenoid biosynthesis in Aspergillus eucalypticola CBS 122712

Class: Secondary metabolite biosynthesis. Proteins placed by automatic annotation (unreviewed entries).

Member: 4-hydroxybenzoate polyprenyltransferase (EC 2.5.1.39). Genes: BO83DRAFT_158796 (A0A317USN3)
  an all-trans-polyprenyl diphosphate + 4-hydroxybenzoate = a 4-hydroxy-3-(all-trans-polyprenyl)benzoate + diphosphate [RHEA:44504]
Other members. Genes: BO83DRAFT_400826 (A0A317V2R7), BO83DRAFT_384285 (A0A317WMX0)
